Methane metabolism - Paraburkholderia caffeinilytica
KEGG pathway pcaf00680
Organism: Paraburkholderia caffeinilytica (Prokaryotes > Bacteria > Betaproteobacteria > Paraburkholderia)
The steps and any description are KEGG's general ones. This genome's genes are matched to them by orthology.
Class: Metabolism > Energy metabolism

Methane is metabolized principally by methanotrophs and methanogens in the global carbon cycle. Methanotrophs consume methane as the only source of carbon, while methanogens produce methane as a metabolic byproduct. Methylotrophs, which are microorganisms that can obtain energy for growth by oxidizing one-carbon compounds, such as methanol and methane, are situated between methanotrophs and methanogens. Methanogens can obtain energy for growth by converting a limited number of substrates to methane under anaerobic conditions. Three types of methanogenic pathways are known: CO2 to methane, methanol to methane, and acetate to methane. Methanogens use 2-mercaptoethanesulfonate (CoM; coenzyme M) as the terminal methyl carrier in methanogenesis and have four enzymes for CoM biosynthesis. Coenzyme B-Coenzyme M heterodisulfide reductase (Hdr), requiring for the final reaction steps of methanogenic pathway, is divided into two types: cytoplasmic HdrABC in most methanogens and membrane-bound HdrED in Methanosarcina species. In methanotrophs and methyltrophs methane is oxidized to form formaldehyde, which is at the diverging point for further oxidation to CO2 for energy source and assimilation for biosynthesis. There are three pathways that convert formaldehyde to C2 or C3 compounds: serine pathway, ribulose monophosphate pathway, and xylulose monophosphate pathway. The first two pathways are found in prokaryotes and the third is found in yeast. As a special case of methylotrophs, various amines can be used as carbon sources in trimethylamine metabolism.

## Formaldehyde assimilation, serine pathway (module M00346, partly present)
1. Glycine => L-Serine. 5,10-Methylenetetrahydrofolate + Glycine + H2O <=> Tetrahydrofolate + L-Serine (R00945, EC 2.1.2.1). Catalysed by glycine hydroxymethyltransferase: DSC91_001506, DSC91_005938.
2. L-Serine => Hydroxypyruvate. L-Serine + Glyoxylate <=> Hydroxypyruvate + Glycine (R00588, EC 2.6.1.45). Catalysed by alanine-glyoxylate transaminase / serine-glyoxylate transaminase / serine-pyruvate transaminase: DSC91_002971.
3. Hydroxypyruvate => D-Glycerate. D-Glycerate + NAD+ <=> Hydroxypyruvate + NADH + H+ (R01388, EC 1.1.1.29). Catalysed by glycerate dehydrogenase: DSC91_000157.
4. D-Glycerate => 2-Phospho-D-glycerate. Reaction R08572. No gene is listed for this step.
5. 2-Phospho-D-glycerate <=> Phosphoenolpyruvate. 2-Phospho-D-glycerate <=> Phosphoenolpyruvate + H2O (R00658, EC 4.2.1.11). Catalysed by enolase 1/2/3: DSC91_003915.
6. Phosphoenolpyruvate => Oxaloacetate. Reaction R00345. No gene is listed for this step.
7. Oxaloacetate => (S)-Malate. (S)-Malate + NAD+ <=> Oxaloacetate + NADH + H+ (R00342, EC 1.1.1.37). Catalysed by malate dehydrogenase: DSC91_002884.
8. (S)-Malate => L-Malyl-CoA. Reaction R01256. No gene is listed for this step.
9. L-Malyl-CoA => Glyoxylate. Reaction R00473. No gene is listed for this step.
10. Glyoxylate => Glycine. Reaction R00588 (DSC91_002971), as in step 2 of module M00346.

## Serine biosynthesis, glycerate-3P => serine (module M00020, partly present)
1. 3-Phospho-D-glycerate => 3-Phosphonooxypyruvate. 3-Phospho-D-glycerate + NAD+ <=> 3-Phosphonooxypyruvate + NADH + H+ (R01513, EC 1.1.1.95). Catalysed by D-3-phosphoglycerate dehydrogenase / 2-oxoglutarate reductase: DSC91_005454.
2. 3-Phosphonooxypyruvate => O-Phospho-L-serine. O-Phospho-L-serine + 2-Oxoglutarate <=> 3-Phosphonooxypyruvate + L-Glutamate (R04173, EC 2.6.1.52). Catalysed by phosphoserine aminotransferase: DSC91_004404.
3. O-Phospho-L-serine => L-Serine. Reaction R00582. No gene is listed for this step.

## Formaldehyde assimilation, xylulose monophosphate pathway (module M00344, partly present)
1. Formaldehyde => Glycerone. Reaction R01440. No gene is listed for this step.
2. Glycerone => Glycerone phosphate. ATP + Glycerone <=> ADP + Glycerone phosphate (R01011, EC 2.7.1.29). Catalysed by triose/dihydroxyacetone kinase / FAD-AMP lyase (cyclizing): DSC91_002583.
3. Glycerone phosphate <=> D-Fructose 1,6-bisphosphate. D-Fructose 1,6-bisphosphate <=> Glycerone phosphate + D-Glyceraldehyde 3-phosphate (R01068, EC 4.1.2.13). Catalysed by fructose-bisphosphate aldolase, class I: DSC91_001361; fructose-bisphosphate aldolase, class II: DSC91_004690.
4. D-Fructose 1,6-bisphosphate => D-Fructose 6-phosphate. D-Fructose 1,6-bisphosphate + H2O <=> D-Fructose 6-phosphate + Orthophosphate (R00762, EC 3.1.3.11). Catalysed by fructose-1,6-bisphosphatase I: DSC91_004463.

## Further reactions
* Acetate <=> Acetyl-CoA. ATP + Acetate + CoA <=> AMP + Diphosphate + Acetyl-CoA (R00235, EC 6.2.1.1). Catalysed by acetyl-CoA synthetase: DSC91_006506.
* (2R)-3-Sulfolactate => 3-Sulfopyruvate. (2R)-3-Sulfolactate + NAD+ <=> 3-Sulfopyruvate + NADH + H+ (R07136, EC 1.1.1.37). Catalysed by malate dehydrogenase: DSC91_002884.
* L-Serine => 5,10-Methylenetetrahydromethanopterin. L-Serine + 5,6,7,8-Tetrahydromethanopterin <=> 5,10-Methylenetetrahydromethanopterin + Glycine + H2O (R09099, EC 2.1.2.1). Catalysed by glycine hydroxymethyltransferase: DSC91_001506, DSC91_005938.
* 2-Phospho-D-glycerate <=> 3-Phospho-D-glycerate (R01518, EC 5.4.2.11). Catalysed by 2,3-bisphosphoglycerate-dependent phosphoglycerate mutase: DSC91_005702; 2,3-bisphosphoglycerate-dependent phosphoglycerate mutase: DSC91_004765.
* Formate => CO2. Formate + NAD+ <=> H+ + CO2 + NADH (R00519, EC 1.17.1.9). Catalysed by formate dehydrogenase: DSC91_003262, DSC91_007639; formate dehydrogenase major subunit: DSC91_002573, DSC91_002574, DSC91_004416; formate dehydrogenase iron-sulfur subunit: DSC91_002572, DSC91_004415; formate dehydrogenase subunit delta: DSC91_004417; formate dehydrogenase subunit gamma: DSC91_002571.
* Pyruvate => Phosphoenolpyruvate. ATP + Pyruvate + H2O <=> AMP + Phosphoenolpyruvate + Orthophosphate (R00199, EC 2.7.9.2). Catalysed by pyruvate, water dikinase: DSC91_003758.
* Formaldehyde => Formate. Formaldehyde + NAD+ + H2O <=> Formate + NADH + H+ (R00604, EC 1.2.1.46). Catalysed by glutathione-independent formaldehyde dehydrogenase: DSC91_001508.
* S-(Hydroxymethyl)glutathione => S-Formylglutathione. S-(Hydroxymethyl)glutathione + NAD+ <=> S-Formylglutathione + NADH + H+ (R06983, EC 1.1.1.284). Catalysed by S-(hydroxymethyl)glutathione dehydrogenase / alcohol dehydrogenase: DSC91_004664, DSC91_007655.
* S-Formylglutathione => Formate. S-Formylglutathione + H2O <=> Formate + Glutathione (R00527, EC 3.1.2.12). Catalysed by S-formylglutathione hydrolase: DSC91_004663, DSC91_007656.
* 5,6,7,8-Tetrahydromethanopterin + Formaldehyde => 5,10-Methylenetetrahydromethanopterin. 5,6,7,8-Tetrahydromethanopterin + Formaldehyde <=> 5,10-Methylenetetrahydromethanopterin + H2O (R08058, EC 4.2.1.147). Catalysed by 5,6,7,8-tetrahydromethanopterin hydro-lyase: DSC91_002948.
* Methylamine => N-Methyl-L-glutamate. Methylamine + L-Glutamate <=> Ammonia + N-Methyl-L-glutamate (R01586, EC 2.1.1.21). Catalysed by methylamine---glutamate N-methyltransferase subunit B: DSC91_004014; methylamine---glutamate N-methyltransferase subunit C: DSC91_004013.

## Compounds on the reference map, across all species
CO2; Pyruvate; Acetyl-CoA; Acetate; Oxaloacetate; Glycine; Glyoxylate; Formate; L-Serine; Formaldehyde; Phosphoenolpyruvate; L-Tyrosine; D-Fructose 6-phosphate; Tetrahydrofolate; Glycerone phosphate; D-Glyceraldehyde 3-phosphate; Methanol; 5,10-Methylenetetrahydrofolate; (S)-Malate; Hydroxypyruvate; Glycerone; 3-Phospho-D-glycerate; D-Ribulose 5-phosphate; Methylamine; Acetyl phosphate; D-Xylulose 5-phosphate; CO; D-Glycerate; 2-Oxoadipate; D-Fructose 1,6-bisphosphate; Tyramine; Dimethylamine; Trimethylamine; Sulfoacetaldehyde; 2-Phospho-D-glycerate; Methanofuran; Coenzyme F420; Formylmethanofuran; O-Phospho-L-serine; S-Formylglutathione; N-Methyl-L-glutamate; Reduced coenzyme F420; Trimethylamine N-oxide; 5,6,7,8-Tetrahydromethanopterin; 5-Formyl-5,6,7,8-tetrahydromethanopterin; Methane; 3-Phosphonooxypyruvate; Coenzyme M; 2-(Methylthio)ethanesulfonate; 5,10-Methenyltetrahydromethanopterin; L-Malyl-CoA; 5,10-Methylenetetrahydromethanopterin; 5-Methyl-5,6,7,8-tetrahydromethanopterin; Coenzyme B; 5-Amino-6-(1-D-ribitylamino)uracil; Coenzyme M 7-mercaptoheptanoylthreonine-phosphate heterodisulfide; 3-Sulfopyruvate; D-arabino-Hex-3-ulose 6-phosphate; (2R)-O-Phospho-3-sulfolactate; (2R)-3-Sulfolactate; S-(Hydroxymethyl)glutathione; (R)-(Homo)2-citrate; 2-Oxopimelate; 2-Oxosuberate; 7-Oxoheptanoic acid; 7-Mercaptoheptanoic acid; 7-Mercaptoheptanoylthreonine; (-)-threo-Iso(homo)2-citrate; (R)-(Homo)3-citrate; (-)-threo-Iso(homo)3-citrate; 5-Methyl-H4SPT; Tetrahydrosarcinapterin; Coenzyme F420-3; Coenzyme F420-1; Coenzyme F420-0; 7,8-Didemethyl-8-hydroxy-5-deazariboflavin; (2S)-Lactyl-2-diphospho-5'-guanosine; (2S)-2-Phospholactate; cis-(Homo)2-aconitate; cis-(Homo)3-aconitate; gamma-Glutamyltyramine; (5-Formylfuran-3-yl)methyl phosphate; [5-(Aminomethyl)furan-3-yl]methyl phosphate; [5-(Aminomethyl)furan-3-yl]methyl diphosphate; (4-{4-[2-(gamma-L-Glutamylamino)ethyl]phenoxymethyl}furan-2-yl)methanamine; 5-Amino-5-(4-hydroxybenzyl)-6-(D-ribitylimino)-5,6-dihydrouracil; Dehydro coenzyme F420-0; Enolpyruvoyl-2-diphospho-5'-guanosine

## Related pathways
* Glycolysis / Gluconeogenesis; Pentose phosphate pathway; Glycine, serine and threonine metabolism; Lysine biosynthesis; Glyoxylate and dicarboxylate metabolism; Other carbon fixation pathways; Riboflavin metabolism; Folate biosynthesis; Nitrogen metabolism; Sulfur metabolism
